L-valine degradation in Cephalopterus ornatus

Class: Amino-acid degradation. Proteins placed by automatic annotation (unreviewed entries).

Member: 3-hydroxyisobutyryl-CoA hydrolase (EC 3.1.2.4). Genes: Hibch (CEPORN_R01776, A0A7K5TRW5)
  3-hydroxy-2-methylpropanoyl-CoA + H2O = 3-hydroxy-2-methylpropanoate + CoA + H(+) [RHEA:20888]
